A KEGG organism pathway
Organism: Apium graveolens (celery) (Eukaryotes > Plants > Eudicots > Parsley family)
Genes are placed on KEGG's reference pathway by orthology. The organism may not use every step.
Only part of this genome's gene assignments is listed here.

Genes
  141659452: signal recognition particle subunit SRP14 [K03104]
  141698478: signal recognition particle subunit SRP19 [K03105]
  141696936: signal recognition particle subunit SRP72 [K03108]
  141688890: signal recognition particle subunit SRP9 [K03109]
  141724130: fused signal recognition particle receptor [K03110]
  141712116: protein transport protein SEC61 subunit gamma and related proteins [K07342]
  141659585: protein transport protein Sec61 subunit beta-like [K09481]
  141688950: uncharacterized protein LOC141688950 [K09481]
  141697253: luminal-binding protein 4-like [K09490; EC 5.6.1.10]
  141706235: luminal-binding protein 5-like [K09490; EC 5.6.1.10]
  141659745: signal recognition particle receptor subunit beta [K12272]
  141724053: translocation protein SEC62 [K12275]
  141692526: signal peptidase complex subunit 2 [K12947; EC 3.4.-.-]
  141690120: signal recognition particle receptor subunit alpha [K13431]
  141677718: small glutamine-rich tetratricopeptide repeat-containing protein alpha [K16365]
  141698286: Golgi to ER traffic protein 4 [K23387]
  141713206: SRP-independent targeting protein 2 [K27164]

The pathway described above: Protein export - Apium graveolens (celery)
KEGG pathway agrv03060
Class: Genetic Information Processing > Folding, sorting and degradation
